Organism: Kineothrix alysoides. Proteins placed by automatic annotation (unreviewed entries).

Sub-pathway: (S)-tetrahydrodipicolinate from L-aspartate
Step 1 of 4: aspartate kinase (EC 2.7.2.4). Genes: EDD76_10266 (A0A4R1R4E9)
  L-aspartate + ATP = 4-phospho-L-aspartate + ADP [RHEA:23776]
Step 3 of 4: 4-hydroxy-tetrahydrodipicolinate synthase (EC 4.3.3.7). Genes: dapA (EDD76_10586, A0A4R1R0U6)
  L-aspartate 4-semialdehyde + pyruvate = (2S,4S)-4-hydroxy-2,3,4,5-tetrahydrodipicolinate + H2O + H(+) [RHEA:34171]
Step 4 of 4: 4-hydroxy-tetrahydrodipicolinate reductase (EC 1.17.1.8). Genes: dapB (EDD76_10585, A0A4R1R0T8)
  (S)-2,3,4,5-tetrahydrodipicolinate + NAD(+) + H2O = (2S,4S)-4-hydroxy-2,3,4,5-tetrahydrodipicolinate + NADH + H(+) [RHEA:35323]
  (S)-2,3,4,5-tetrahydrodipicolinate + NADP(+) + H2O = (2S,4S)-4-hydroxy-2,3,4,5-tetrahydrodipicolinate + NADPH + H(+) [RHEA:35331]

Sub-pathway: LL-2,6-diaminopimelate from (S)-tetrahydrodipicolinate (aminotransferase route)
Step 1 of 1: LL-diaminopimelate aminotransferase (EC 2.6.1.83). Genes: dapL (EDD76_10228, A0A4R1R4E4)
  (2S,6S)-2,6-diaminopimelate + 2-oxoglutarate = (S)-2,3,4,5-tetrahydrodipicolinate + L-glutamate + H2O + H(+) [RHEA:23988]

Sub-pathway: DL-2,6-diaminopimelate from LL-2,6-diaminopimelate
Step 1 of 1: diaminopimelate epimerase (EC 5.1.1.7). Genes: dapF (EDD76_10227, A0A4R1R4D9)
  (2S,6S)-2,6-diaminopimelate = meso-2,6-diaminopimelate [RHEA:15393]

Pathway: L-lysine biosynthesis via DAP pathway (amino-acid biosynthesis) in Kineothrix alysoides.
